MapMan bin: RNA processing > RNA surveillance > exosome complex > associated co-factor activities > Nuclear Exosome Targeting (NEXT) activation complex
Species: Oropetium thomaeum
Database: MapMan bin assignment (PLAZA 5.0)
Identifier: 16.4.1.2.3
Parent bin: RNA processing > RNA surveillance > exosome complex > associated co-factor activities
Child terms with annotated genes: RNA processing > RNA surveillance > exosome complex > associated co-factor activities > Nuclear Exosome Targeting (NEXT) activation complex > RNA helicase component MTR4/HEN2 (1); RNA processing > RNA surveillance > exosome complex > associated co-factor activities > Nuclear Exosome Targeting (NEXT) activation complex > component RBM7 (1); RNA processing > RNA surveillance > exosome complex > associated co-factor activities > Nuclear Exosome Targeting (NEXT) activation complex > component ZCCHC8 (1)

RNA processing > RNA surveillance > exosome complex > associated co-factor activities > Nuclear Exosome Targeting (NEXT) activation complex > RNA helicase component MTR4/HEN2 (1):
Ot_Chr1_gn31040

RNA processing > RNA surveillance > exosome complex > associated co-factor activities > Nuclear Exosome Targeting (NEXT) activation complex > component RBM7 (1):
Ot_Chr5_g05035

RNA processing > RNA surveillance > exosome complex > associated co-factor activities > Nuclear Exosome Targeting (NEXT) activation complex > component ZCCHC8 (1):
Ot_Chr2_g15965
